Predicted complex AHR-DNAJA1-DNAJA2-ENDOG and others
Organism: Homo sapiens
Complex Portal accession: CPX-24645

Components:
- PLD2 (Phospholipase D2, UniProt O14939)
- DNAJA2 (DnaJ homolog subfamily A member 2, UniProt O60884)
- DNAJA1 (DnaJ homolog subfamily A member 1, UniProt P31689)
- AHR (Aryl hydrocarbon receptor, UniProt P35869)
- ENDOG (Endonuclease G, mitochondrial, UniProt Q14249)
- RADX (RPA-related protein RADX, UniProt Q6NSI4)
- TANGO6 (Transport and Golgi organization protein 6 homolog, UniProt Q9C0B7)
- SQOR (Sulfide:quinone oxidoreductase, mitochondrial, UniProt Q9Y6N5)

hu.MAP: huMAP3_10363.1
Evidence: machine learning method evidence used in automatic assertion (ECO:0008004)